Pinene, camphor and geraniol degradation - Lysinibacillus macroides
KEGG pathway lmac00907
Organism: Lysinibacillus macroides (Prokaryotes > Bacteria > Bacilli > Lysinibacillus)
Genes are placed on KEGG's reference pathway by orthology. The organism may not use every step.
Class: Metabolism > Metabolism of terpenoids and polyketides

Reactions:
3-Hydroxy-3-(4-methylpent-3-en-1-yl)glutaryl-CoA => 7-Methyl-3-oxo-6-octenoyl-CoA. 3-Hydroxy-3-(4-methylpent-3-en-1-yl)glutaryl-CoA <=> 7-Methyl-3-oxo-6-octenoyl-CoA + Acetate (R08090, EC 4.1.3.4). Catalysed by hydroxymethylglutaryl-CoA lyase: I6G82_16195.
7-Methyl-3-oxo-6-octenoyl-CoA => 5-Methylhex-4-enoyl-CoA. 7-Methyl-3-oxo-6-octenoyl-CoA + CoA <=> 5-Methylhex-4-enoyl-CoA + Acetyl-CoA (R08091, EC 2.3.1.16). Catalysed by acetyl-CoA acyltransferase: I6G82_00980, I6G82_11015.
5-Methyl-3-oxo-4-hexenoyl-CoA => 3-Methylcrotonyl-CoA. 5-Methyl-3-oxo-4-hexenoyl-CoA + CoA <=> 3-Methylcrotonyl-CoA + Acetyl-CoA (R08095, EC 2.3.1.16). Catalysed by acetyl-CoA acyltransferase: I6G82_00980, I6G82_11015.
